Biosynthesis of various plant secondary metabolites - Bacillus toyonensis
KEGG pathway bty00999
Organism: Bacillus toyonensis (Prokaryotes > Bacteria > Bacilli > Bacillus)
The steps and any description are KEGG's general ones. This genome's genes are matched to them by orthology.
Class: Metabolism > Biosynthesis of other secondary metabolites

Reactions:
- L-Methionine => S-Adenosyl-L-methionine. Orthophosphate + Diphosphate + S-Adenosyl-L-methionine <=> ATP + L-Methionine + H2O (R00177, EC 2.5.1.6). Catalysed by S-adenosylmethionine synthetase: Btoyo_2003.
- cis-beta-D-Glucosyl-2-hydroxycinnamate => cis-2-Hydroxycinnamate. cis-beta-D-Glucosyl-2-hydroxycinnamate + H2O <=> cis-2-Hydroxycinnamate + D-Glucose (R04998, EC 3.2.1.21). Catalysed by beta-glucosidase: Btoyo_0271.
- 3-Dehydroshikimate => 3,5-Dehydroshikimate. 3-Dehydroshikimate + NADP+ <=> 3,5-Dehydroshikimate + NADPH + H+ (R12885, EC 1.1.1.25). Catalysed by shikimate dehydrogenase: Btoyo_1574.
